Pyridoxal phosphate biosynthesis in Serpentinimonas raichei A1

Genome GCF_000828895.1 (Betaproteobacteria); 5 of 8 orthologous groups present.

- PdxB, 4-phosphoerythronate dehydrogenase (COG1052; EC 1.1.1.290): SRAA_RS04940 (WP_045531281.1, 329 aa)
- dxs, Deoxyxylulose-5-phosphate synthase (COG1154; EC 2.2.1.7): SRAA_RS01965 (WP_045533101.1, 625 aa)
- pdxA, 4-hydroxy-L-threonine phosphate dehydrogenase PdxA (COG1995; EC 1.1.1.262): SRAA_RS08135 (WP_045532008.1, 338 aa)
- pdxJ, Pyridoxine 5'-phosphate synthase PdxJ (COG0854; EC 2.6.99.2): SRAA_RS08540 (WP_045532119.1, 274 aa)
- pdxH, Pyridoxine/pyridoxamine 5'-phosphate oxidase (COG0259; EC 1.4.3.5): SRAA_RS08645 (WP_045533583.1, 210 aa)
Not found in this genome: pdxK (COG2240), SNZ1 (COG0214), SNZ2 (COG0311)
